MapMan bin: Carbohydrate metabolism > starch metabolism > degradation > sugar translocation > glucose transporter (GlcT)
Species: Solanum lycopersicum
Database: MapMan bin assignment (PLAZA 5.0)
Identifier: 3.2.3.4.2
Parent bin: Carbohydrate metabolism > starch metabolism > degradation > sugar translocation

Genes assigned to this bin (1):
- pGlcT1 (plastidic glucose transporter 4-like)
